One subsystem of Gut microbiome atlas model msp_0397, a genome-scale metabolic model of unclassified Lachnospiraceae (metagenomic species pangenome msp_0397): 13 reactions.
The model file names no subsystems; reactions are grouped by the subsystem or pathway that their identifiers have in BiGG, VMH, KEGG or MetaCyc, so a group may be only a fragment of its pathway.

1. ATP:oxaloacetate carboxy-lyase (transphosphorylating), EC 4.1.1.49
   ATP + Oxaloacetate + H+ => ADP + CO2 + Phosphoenolpyruvate  (cytosol)

2. ATP:pyruvate O2-phosphotransferase, EC 2.7.1.40
   ADP + Phosphoenolpyruvate => ATP + Pyruvate  (cytosol)

3. pyruvate:thiamin diphosphate acetaldehydetransferase, EC 1.2.4.1, 2.2.1.6, 4.1.1.1
   Pyruvate + TPP + H+ => CO2 + 2-Hydroxyethyl-ThPP  (cytosol)

4. pyruvate:ferredoxin 2-oxidoreductase (CoA-acetylating), EC 1.2.7.1
   CoA + Pyruvate + 2 Oxidizedferredoxin => CO2 + Acetyl-CoA + 2 H+ + 2 Reducedferredoxin  (cytosol)

5. 2-Phospho-D-glycerate hydro-lyase, EC 4.2.1.11
   2-Phospho-D-glycerate <=> H2O + Phosphoenolpyruvate  (cytosol)

6. alpha-D-Glucose 1-phosphate 1,6-phosphomutase, EC 5.4.2.2, 5.4.2.5
   Glucose-1-phosphate <=> D-glucose-6-phosphate  (cytosol)

7. alpha-D-Glucose 6-phosphate ketol-isomerase, EC 5.1.3.15, 5.3.1.9
   D-glucose-6-phosphate <=> beta-D-Glucose 6-phosphate  (cytosol)

8. beta-D-Glucose 6-phosphate ketol-isomerase, EC 5.3.1.9
   beta-D-Glucose 6-phosphate <=> D-fructose-6-phosphate  (cytosol)

9. D-Glyceraldehyde-3-phosphate ketol-isomerase, EC 5.3.1.1
   Glyceraldehyde3-phosphate <=> Glycerone-phosphate  (cytosol)

10. D-Glyceraldehyde-3-phosphate:NAD+ oxidoreductase(phosphorylating), EC 1.2.1.12, 1.2.1.13, 1.2.1.59
   NAD + Phosphate + Glyceraldehyde3-phosphate <=> NADH + 1,3-Bisphospho-D-glycerate  (cytosol)

11. ATP:3-phospho-D-glycerate 1-phosphotransferase, EC 2.7.2.3
   ADP + 1,3-Bisphospho-D-glycerate => ATP + H+ + 3-Phosphoglycerate  (cytosol)

12. 2-Phospho-D-glycerate 2,3-phosphomutase, EC 5.4.2.1, 5.4.2.4
   2-Phospho-D-glycerate <=> 3-Phosphoglycerate  (cytosol)

13. alpha-D-Glucose 1-epimerase, EC 5.1.3.3
   D-Glucose <=> beta-D-Glucose  (cytosol)

Subsystem: Glycolysis / Gluconeogenesis